One subsystem of EMBL GEMs Corynebacterium aquilae DSM 44791 S 613, a genome-scale metabolic model of Corynebacterium aquilae DSM 44791 S 613: 6 reactions and 4 genes.
The model file names no subsystems; reactions are grouped by the subsystem or pathway that their identifiers have in BiGG, VMH, KEGG or MetaCyc, so a group may be only a fragment of its pathway.

reaction | equation | compartment | EC | gene rule | PMID
Acyl Carrier Protein Synthase | CoA + H2O → 2 H+ + Pantetheine 4'-phosphate + Adenosine 3',5'-bisphosphate | cytosol | 3.6.1.- | WP_075724405.1 | -
Hydroxymethylpyrimidine kinase (CTP) | 4-Amino-5-hydroxymethyl-2-methylpyrimidine + CTP → 4-Amino-2-methyl-5-phosphomethylpyrimidine + CDP + H+ | cytosol | - | WP_075726095.1 | -
Hydroxymethylpyrimidine kinase (UTP) | 4-Amino-5-hydroxymethyl-2-methylpyrimidine + UTP → 4-Amino-2-methyl-5-phosphomethylpyrimidine + H+ + UDP | cytosol | - | WP_075726095.1 | -
Hydroxymethylpyrimidine kinase (GTP) | 4-Amino-5-hydroxymethyl-2-methylpyrimidine + GTP → 4-Amino-2-methyl-5-phosphomethylpyrimidine + GDP + H+ | cytosol | - | WP_075726095.1 | -
2C-methyl-D-erythritol 2,4 cyclodiphosphate dehydratase | 2-C-methyl-D-erythritol 2,4-cyclodiphosphate + H+ + Ferredoxin (reduced form 4:2) → 1-hydroxy-2-methyl-2-(E)-butenyl 4-diphosphate + H2O + Ferredoxin (oxidized form 4:2) | cytosol | - | WP_075728551.1 | -
Phosphopantothenate-cysteine ligase | D-4'-Phosphopantothenate + CTP + L-Cysteine → N-((R)-4-Phosphopantothenoyl)-L-cysteine + CDP + H+ + Phosphate | cytosol | 6.3.2.5 | WP_075726310.1 | -

Subsystem: Vitamins and Cofactor Biosynthesis